A KEGG organism pathway
Organism: Kozakia baliensis (Prokaryotes > Bacteria > Alphaproteobacteria > Kozakia)
Derived from the reference map by orthology, which does not show that the pathway is active here.

[Reactions]
  (Z)-But-2-ene-1,2,3-tricarboxylate <=> (2S,3R)-3-Hydroxybutane-1,2,3-tricarboxylate. (2S,3R)-3-Hydroxybutane-1,2,3-tricarboxylate <=> (Z)-But-2-ene-1,2,3-tricarboxylate + H2O (R04425, EC 4.2.1.99). Catalysed by aconitate hydratase A / 2-methylisocitrate dehydratase: A0U89_02445, A0U89_04730.
  Propanoyl-CoA <=> Propionyladenylate. Propionyladenylate + CoA <=> AMP + Propanoyl-CoA (R00926, EC 6.2.1.1). Catalysed by acetyl-CoA synthetase: A0U89_01235.
  Propionyladenylate <=> Propanoate. ATP + Propanoate <=> Diphosphate + Propionyladenylate (R01354, EC 6.2.1.1). Catalysed by acetyl-CoA synthetase: A0U89_01235.
  Enzyme N6-(dihydrolipoyl)lysine => Enzyme N6-(lipoyl)lysine. Enzyme N6-(dihydrolipoyl)lysine + NAD+ <=> Enzyme N6-(lipoyl)lysine + NADH + H+ (R07618, EC 1.8.1.4). Catalysed by dihydrolipoyl dehydrogenase: A0U89_00210, A0U89_04750, A0U89_06675.
  Propanoate <=> Propanoyl phosphate. ATP + Propanoate <=> ADP + Propanoyl phosphate (R01353, EC 2.7.2.1). Catalysed by acetate kinase: A0U89_06390.
  Propenoyl-CoA => Propanoyl-CoA. Propanoyl-CoA + NADP+ <=> Propenoyl-CoA + NADPH + H+ (R00919, EC 1.3.1.-). Catalysed by acrylyl-CoA reductase (NADPH): A0U89_01560.
  3-Oxopropanoate <=> beta-Alanine. L-Alanine + 3-Oxopropanoate <=> Pyruvate + beta-Alanine (R00907, EC 2.6.1.18). Catalysed by beta-alanine--pyruvate transaminase: A0U89_03995.
  Acetyl-CoA => Malonyl-CoA. ATP + Acetyl-CoA + HCO3- <=> ADP + Orthophosphate + Malonyl-CoA (R00742, EC 6.4.1.2). Catalysed by acetyl-CoA carboxylase, biotin carboxylase subunit: A0U89_01665, A0U89_02420; acetyl-CoA carboxylase carboxyl transferase subunit alpha: A0U89_03240; acetyl-CoA carboxylase carboxyl transferase subunit beta: A0U89_13350; acetyl-CoA carboxylase biotin carboxyl carrier protein: A0U89_01660, A0U89_01670, A0U89_02415.
  Succinate <=> Succinyl-CoA. ATP + Succinate + CoA <=> ADP + Orthophosphate + Succinyl-CoA (R00405, EC 6.2.1.5). Catalysed by succinyl-CoA synthetase alpha subunit: A0U89_10485; succinyl-CoA synthetase beta subunit: sucC (A0U89_10480).
  Methylglyoxal => Hydroxyacetone. Methylglyoxal + NADPH + H+ <=> Hydroxyacetone + NADP+ (R02528, EC 1.1.1.-). Catalysed by NADP-dependent alcohol dehydrogenase: A0U89_16140.

[Compounds on the reference map, across all species]
Acetyl-CoA; Oxaloacetate; Succinate; Thiamin diphosphate; Malonyl-CoA; Succinyl-CoA; beta-Alanine; Propanoyl-CoA; 2-Oxobutanoate; Glycerone phosphate; Propanoate; (S)-Lactate; 3-Oxopropanoate; (S)-Lactaldehyde; Propanal; Acrylic acid; Methylglyoxal; Propane-1,2-diol; (S)-Methylmalonyl-CoA; Propynoate; Lactoyl-CoA; Propenoyl-CoA; 3-Hydroxypropanoate; (R)-Methylmalonyl-CoA; Methylmalonate; 2-Methylcitrate; beta-Alanyl-CoA; Propanoyl phosphate; (Z)-But-2-ene-1,2,3-tricarboxylate; (2S,3R)-3-Hydroxybutane-1,2,3-tricarboxylate; Hydroxyacetone; 3-Hydroxypropionyl-CoA; Propane-1-ol; Propionyladenylate; 2-Hydroxybutanoic acid; 3-Oxopropionyl-CoA; (S)-Methylmalonate semialdehyde; Enzyme N6-(lipoyl)lysine; Enzyme N6-(dihydrolipoyl)lysine; 2-(alpha-Hydroxypropyl)thiamine diphosphate; Enzyme N6-(S-propyldihydrolipoyl)lysine; 2-Methyl-trans-aconitate

Name of this pathway: Propanoate metabolism - Kozakia baliensis
KEGG pathway kba00640
Class: Metabolism > Carbohydrate metabolism

[Related pathways]
  Glycolysis / Gluconeogenesis; Citrate cycle (TCA cycle); Glycine, serine and threonine metabolism; Cysteine and methionine metabolism; Valine, leucine and isoleucine degradation; beta-Alanine metabolism; Pyruvate metabolism; C5-Branched dibasic acid metabolism; Pantothenate and CoA biosynthesis
